Organism: Dioscorea dumetorum
Source: MapMan bin assignment (PLAZA 5.0)

Genes assigned to this bin (2):
- DDU278G0021
- DDU739G0202

MapMan bin: Cell cycle organisation > mitosis and meiosis > sister chromatid separation > spindle assembly checkpoint machinery > checkpoint protein (MAD2)
Identifier: 13.3.4.5.4
Parent bin: Cell cycle organisation > mitosis and meiosis > sister chromatid separation > spindle assembly checkpoint machinery
